Organism: Grallaria varia. Proteins placed by automatic annotation (unreviewed entries).

Member: succinate-semialdehyde dehydrogenase (NAD(+)) (EC 1.2.1.24); succinate-semialdehyde dehydrogenase [NAD(P)(+)] (EC 1.2.1.16). Genes: Aldh5a1 (GRAVAR_R13991, A0A7K9A375)
  succinate semialdehyde + NAD(+) + H2O = succinate + NADH + 2 H(+) [RHEA:13217]

Pathway: 4-aminobutanoate degradation (amino-acid degradation) in Grallaria varia.
